Protein neddylation in Schistosoma mattheei

Class: Protein modification. Proteins placed by automatic annotation (unreviewed entries).

Other members. Genes: SMTD_LOCUS17228 (A0A183PS92)
